Histidine metabolism in Marinilactibacillus psychrotolerans DSM 19582
Subsystem of EMBL GEMs Marinilactibacillus psychrotolerans DSM 19582, a genome-scale metabolic model of Marinilactibacillus psychrotolerans DSM 19582. It holds 11 reactions and 10 genes.
The model file names no subsystems; reactions are grouped by the subsystem or pathway that their identifiers have in BiGG, VMH, KEGG or MetaCyc, so a group may be only a fragment of its pathway.

1. Allantoate amidinohydrolase  reversible (ALLTAHr), EC 3.5.3.4
   Allantoate + H2O ⇌ (-)-Ureidoglycolate + Urea  (cytosol)

2. Phosphoribosylpyrophosphate synthetase (PRPPS), EC 2.7.6.1
   ATP + Alpha-D-Ribose 5-phosphate ⇌ AMP + H+ + 5-Phospho-alpha-D-ribose 1-diphosphate  (cytosol)
   Genes: MPS01_RS00655 [WP_087060028_1]

3. ATP phosphoribosyltransferase (ATPPRT), EC 2.4.2.17
   ATP + 5-Phospho-alpha-D-ribose 1-diphosphate → Diphosphate + 1-(5-Phosphoribosyl)-ATP  (cytosol)
   Genes: hisG [WP_087057393_1]

4. Phosphoribosyl-ATP pyrophosphatase (PRATPP), EC 3.6.1.31
   H2O + 1-(5-Phosphoribosyl)-ATP → H+ + Diphosphate + 1-(5-Phosphoribosyl)-AMP  (cytosol)
   Genes: hisIE [WP_091763373_1]

5. Phosphoribosyl-AMP cyclohydrolase (PRAMPC), EC 3.5.4.19
   H2O + 1-(5-Phosphoribosyl)-AMP → 1-(5-Phosphoribosyl)-5-[(5-phosphoribosylamino)methylideneamino]imidazole-4-carboxamide  (cytosol)
   Genes: hisIE [WP_091763373_1]

6. 1-(5-phosphoribosyl)-5-[(5-phosphoribosylamino)methylideneamino)imidazole-4-carboxamide isomerase (PRMICI), EC 5.3.1.16
   1-(5-Phosphoribosyl)-5-[(5-phosphoribosylamino)methylideneamino]imidazole-4-carboxamide ⇌ 5-[(5-phospho-1-deoxyribulos-1-ylamino)methylideneamino]-1-(5-phosphoribosyl)imidazole-4-carboxamide  (cytosol)
   Genes: hisA [WP_091763369_1]

7. Imidazole-glycerol-3-phosphate synthase (IG3PS), EC 4.1.3.-
   L-Glutamine + 5-[(5-phospho-1-deoxyribulos-1-ylamino)methylideneamino]-1-(5-phosphoribosyl)imidazole-4-carboxamide → 5-Amino-1-(5-Phospho-D-ribosyl)imidazole-4-carboxamide + D-erythro-1-(Imidazol-4-yl)glycerol 3-phosphate + L-Glutamate + H+  (cytosol)
   Genes: hisH [WP_091763367_1] and hisF [WP_091763371_1]

8. Imidazoleglycerol-phosphate dehydratase (IGPDH), EC 4.2.1.19
   D-erythro-1-(Imidazol-4-yl)glycerol 3-phosphate → H2O + 3-(Imidazol-4-yl)-2-oxopropyl phosphate  (cytosol)
   Genes: hisB [WP_091763365_1]

9. Histidinol-phosphate transaminase (HSTPT), EC 2.6.1.9
   L-Glutamate + 3-(Imidazol-4-yl)-2-oxopropyl phosphate → 2-Oxoglutarate + L-Histidinol phosphate  (cytosol)
   Genes: MPS01_RS11255 [WP_091763363_1]

10. Histidinol-phosphatase (HISTP), EC 3.1.3.15
   H2O + L-Histidinol phosphate → L-Histidinol + Phosphate  (cytosol)
   Genes: hisJ [WP_091763357_1]

11. Histidinol dehydrogenase (HISTD), EC 1.1.1.23
   H2O + L-Histidinol + 2 Nicotinamide adenine dinucleotide → 3 H+ + L-Histidine + 2 Nicotinamide adenine dinucleotide - reduced  (cytosol)
   Genes: hisD [WP_091763361_1]

Genes: hisG, hisD, hisJ, MPS01_RS11255, hisH, hisF, hisB, hisIE, hisA, MPS01_RS00655